Clusters of the STRING functional association network
Organism: Cavia porcellus

BBSome, and BBSome binding: TTC8, BBS9, BBS7, BBS2, KLHL41, LOC100716676, LZTFL1, KLHL40, Bbs1, ENSCPOP00000021870, BBS5
BBSome: TTC8, BBS9, BBS7, BBS2, LOC100716676, Bbs1
Positive regulation of dendritic cell apoptotic process, and Ras-related protein Rap2: H0V3A7_CAVPO, H0V3F2_CAVPO, PTPN13, Rapgef6, RAP2C
Mixed, incl. Galactose oxidase/kelch, beta-propeller, and Prothymosin/parathymosin: KLHL18, KLHL17, KLHL1, Ptma, NFE2L3, KLHL26
Engulfment of apoptotic cell, and Male genitalia morphogenesis: DOCK6, KLHL10, RHOBTB1, KLHL13, RHOBTB2
Kelch repeat type 1, and Box C/D RNA binding: KLHL8, KLHL42, NOLC1, KLHL21, LOC100730225, IPP, LOC100727533, NUB1, KCTD8, KBTBD8, KLHL25, KLHL22, ENC1, LOC100713869, KLHL11, KCTD6, BTBD6, KCTD12, GAN, KCTD7, KLHL34
Cul3-RING ubiquitin ligase complex, and Relaxation of skeletal muscle: KLHL8, KLHL42, KLHL21, LOC100730225, LOC100727533, KLHL25, KLHL22, ENC1, LOC100713869, KLHL11, KCTD6, BTBD6, GAN, KCTD7, KLHL34
Cul3-RING ubiquitin ligase complex: KLHL8, KLHL42, KLHL21, LOC100730225, LOC100727533, KLHL25, KLHL22, ENC1, GAN, KLHL34
Polar microtubule, and Proteasomal ubiquitin-independent protein catabolic process: KLHL21, KLHL25, KLHL22, ENC1, GAN
Mixed, incl. Iodide peroxidase activity, and Relaxation of skeletal muscle: LOC100713869, KLHL11, KCTD6, BTBD6, KCTD7
Basic leucine zipper domain, Maf-type, and Leucine Rich repeat: BACH1, BACH2, NFE2L1, MAFG, MAFB, LOC101788610, NFE2L2, AMN1, MAFK, NFE2, KEAP1
Nuclear Factor Erythroid-derived 2-like, and Transcription factor Maf family: NFE2L1, MAFG, MAFB, NFE2L2, NFE2, KEAP1
Rap1 signalling: RAPGEF5, H0VX85_CAVPO, RRAD, SIPA1L3, RAPGEF3, RAP1GAP, Rap1gap2, ENSCPOP00000028762, SIPA1, RAPGEFL1, Rap1b
Rap1 signalling: H0VX85_CAVPO, RAPGEF3, RAP1GAP, Rap1gap2, ENSCPOP00000028762
Mixed, incl. Spindle midzone, and Kinesin motor domain, conserved site: KIF4A, HMMR, ESPL1, CDCA8, Arhgap11a, KIF22, Spag5, KIF20B, CDKN3, KIF23, RACGAP1, ECT2, Hjurp, Cdk1, Aurka, TOP2A, CEP55, KIF20A, TPX2, PBK, CDCA3, CKAP2, AURKC, Stard9, H0VQA3_CAVPO, CENPF, MELK, FOXM1, KIF18A, H0VW22_CAVPO, CCNB2, Aspm, Cenpe, SHCBP1, BIRC5, CDC20B, ENSCPOP00000024742, DLGAP5, KIF4B, CDCA2, AURKB, ENSCPOP00000027605, TACC3, INCENP, Nusap1, CENPA, KIF11, LOC100719348, PLK1, KIF2C, Ccnb1, Pttg1, PRC1, KIF2A, KIFC1, TROAP, Pclaf
Mixed, incl. Spindle midzone, and Mitotic cytokinesis: KIF4A, HMMR, ESPL1, CDCA8, Arhgap11a, KIF22, Spag5, KIF20B, CDKN3, KIF23, RACGAP1, ECT2, Hjurp, Cdk1, Aurka, TOP2A, CEP55, KIF20A, TPX2, PBK, CDCA3, CKAP2, AURKC, CENPF, MELK, FOXM1, KIF18A, H0VW22_CAVPO, CCNB2, Aspm, Cenpe, SHCBP1, BIRC5, CDC20B, ENSCPOP00000024742, DLGAP5, KIF4B, AURKB, ENSCPOP00000027605, TACC3, INCENP, Nusap1, CENPA, KIF11, LOC100719348, PLK1, KIF2C, Ccnb1, Pttg1, PRC1, Pclaf
Mixed, incl. Chromosome passenger complex, and Activation of NIMA Kinases NEK9, NEK6, NEK7: HMMR, ESPL1, CDCA8, Arhgap11a, Spag5, CDKN3, Hjurp, Cdk1, Aurka, TOP2A, CEP55, TPX2, PBK, CDCA3, CKAP2, AURKC, CENPF, MELK, FOXM1, H0VW22_CAVPO, CCNB2, Aspm, BIRC5, CDC20B, DLGAP5, AURKB, ENSCPOP00000027605, TACC3, INCENP, Nusap1, CENPA, LOC100719348, PLK1, KIF2C, Ccnb1, Pttg1, Pclaf
Mixed, incl. Chromosome passenger complex, and Activation of NIMA Kinases NEK9, NEK6, NEK7: ESPL1, CDCA8, Cdk1, TPX2, AURKC, FOXM1, H0VW22_CAVPO, CCNB2, BIRC5, CDC20B, AURKB, INCENP, LOC100719348, PLK1, KIF2C, Ccnb1, Pttg1
Mixed, incl. Chromosome passenger complex, and Phosphorylation of Emi1: ESPL1, CDCA8, Cdk1, AURKC, BIRC5, CDC20B, AURKB, INCENP, PLK1, KIF2C, Ccnb1, Pttg1
Phosphorylation of Emi1, and Establishment or maintenance of microtubule cytoskeleton polarity: ESPL1, CDC20B, PLK1, KIF2C, Pttg1
Chromosome passenger complex: CDCA8, AURKC, BIRC5, AURKB, INCENP
Mixed, incl. Centromere complex assembly, and TopoisomeraseII: HMMR, Arhgap11a, Spag5, CDKN3, Hjurp, TOP2A, CEP55, PBK, CDCA3, CKAP2, CENPF, MELK, Aspm, DLGAP5, ENSCPOP00000027605, Nusap1, CENPA, Pclaf
Mixed, incl. TopoisomeraseII, and Maintenance of centrosome location: Spag5, TOP2A, CENPF, Aspm, Nusap1
Mixed, incl. TSG101 and ALIX binding domain of CEP55, and Positive regulation of mitotic DNA damage checkpoint: HMMR, CEP55, PBK, CDCA3, MELK, DLGAP5
Mixed, incl. Spindle elongation, and Regulation of cytokinetic process: KIF4A, KIF22, KIF20B, KIF23, RACGAP1, ECT2, KIF20A, KIF18A, Cenpe, SHCBP1, ENSCPOP00000024742, KIF4B, KIF11, PRC1
Centralspindlin complex, and Kinesin-like protein KIF11-like: KIF23, RACGAP1, ECT2, KIF20A, KIF18A, Cenpe, KIF11, PRC1
Mitotic spindle checkpoint signaling, and NMS complex: ZWILCH, KNTC1, NSL1, MAD1L1, ZW10, NDC80, SPC25, Bub1b, DSN1, BUB1, NUF2, H0WDX0_CAVPO, EML3, ZWINT, BUB3, PMF1, MAD2L1
Mitotic spindle checkpoint signaling: ZWILCH, KNTC1, MAD1L1, ZW10, Bub1b, BUB1, H0WDX0_CAVPO, EML3, BUB3, MAD2L1
Mitotic checkpoint complex, and Mad3/Bub1 homology region 1: MAD1L1, Bub1b, BUB1, BUB3, MAD2L1
NMS complex, and MIS12/MIND type complex: NSL1, NDC80, SPC25, DSN1, NUF2, ZWINT, PMF1
Mixed, incl. EB1, C-terminal, and CLASP N-terminal domain: MAPRE3, KIFC3, H0VEL3_CAVPO, CLIP2, KIF17, CKAP5, Mtus2, Mapre1, Clasp2, SLAIN2, MAPRE2, CLIP1
EB1, C-terminal, and Dendritic microtubule: MAPRE3, KIFC3, H0VEL3_CAVPO, CLIP2, KIF17, MAPRE2
CLASP N-terminal domain, and SLAIN motif-containing family: CKAP5, Mapre1, Clasp2, SLAIN2, CLIP1
G1 Phase, and Cyclin: CDKN2B, RBL1, CCNJ, CDK15, CDK17, CDK18, CDK16, RBL2, RB1, E2F2, CCNI, CDK2, CCNA2, E2F4, Skp2, Ccne2, TFDP1, CCNG2, EML5, CCNF, CCND3, LOC100720222, PLK2, SOWAHB, CDKN2A, Ccnd2, H0W9U2_CAVPO, CCNA1, LOC100733575, CDK4, TFDP2, Ccnb3, CDKN1A, E2F1, CCND1, CDKN2C, E2F3, CDKN2D, CKS2, ENSCPOP00000029129, CKS1B, ENSCPOP00000030079, BORA, ENSCPOP00000030705, CCNG1, CCNJL, CDK6, ENSCPOP00000032613, CDKN1B
G1 Phase: CDKN2B, RBL1, RBL2, RB1, E2F2, CDK2, CCNA2, E2F4, Skp2, Ccne2, TFDP1, CCNF, CCND3, LOC100720222, CDKN2A, Ccnd2, H0W9U2_CAVPO, CCNA1, CDK4, TFDP2, CDKN1A, E2F1, CCND1, CDKN2C, E2F3, CDKN2D, CKS2, ENSCPOP00000029129, CKS1B, ENSCPOP00000030079, ENSCPOP00000030705, CDK6, ENSCPOP00000032613, CDKN1B
G0 and Early G1, and Cyclin-dependent kinase, regulatory subunit: RBL1, RBL2, RB1, E2F2, CDK2, CCNA2, E2F4, Skp2, Ccne2, TFDP1, CCNF, LOC100720222, H0W9U2_CAVPO, CCNA1, TFDP2, E2F1, E2F3, CKS2, ENSCPOP00000029129, CKS1B, ENSCPOP00000030079, ENSCPOP00000030705, ENSCPOP00000032613
Mixed, incl. Cyclin-dependent kinase, regulatory subunit, and G2 Phase: CDK2, CCNA2, Skp2, Ccne2, CCNF, LOC100720222, CCNA1, CKS2, ENSCPOP00000029129, CKS1B, ENSCPOP00000030079, ENSCPOP00000032613
G2 Phase, and Cyclin-dependent kinase regulatory subunit: CDK2, CCNA2, Skp2, CCNA1, CKS1B
E2F-DP heterodimerization region, and Retinoblastoma protein family: RBL1, RBL2, RB1, E2F2, E2F4, TFDP1, H0W9U2_CAVPO, TFDP2, E2F1, E2F3
Retinoblastoma protein family, and E2F transcription factor CC-MB domain: RBL1, RBL2, E2F2, H0W9U2_CAVPO, E2F3
